Clusters of the STRING functional association network
Organism: Pyrobaculum arsenaticum DSM 13514
Each line gives the genes, then the name.

PARS_RS00355, PARS_RS00360, PARS_RS00365, PARS_RS00370, PARS_RS00375 -> Mixed, incl. AMMECR1 domain
PARS_RS08480, PARS_RS08485, PARS_RS08495, truD, PARS_RS08505, PARS_RS08510, Pars_1687 -> Mixed, incl. tRNA pseudouridine synthesis, and Coiled coil
PARS_RS01370, PARS_RS01375, PARS_RS01380, PARS_RS01385, PARS_RS01390 -> Mixed, incl. Sporulation, and Rhythmic process
PARS_RS00515, PARS_RS00525, PARS_RS00530, PARS_RS00535, PARS_RS01260, PARS_RS01265, PARS_RS01270 -> Mixed, incl. DsrE/DsrF-like family, and Metalloexopeptidase activity
PARS_RS00550, PARS_RS00555, PARS_RS00560, acyP, PARS_RS01540 -> Acylphosphatase, and Coiled coil
PARS_RS07365, PARS_RS07370, PARS_RS07375, PARS_RS07380, PARS_RS07385, PARS_RS07390, PARS_RS07395, PARS_RS07400, PARS_RS07405, PARS_RS07410, PARS_RS07415 -> Mostly uncharacterized, incl. Aldehyde oxidase/xanthine dehydrogenase, molybdopterin binding domain superfamily, and Quinoprotein alcohol dehydrogenase-like superfamily
PARS_RS07395, PARS_RS07400, PARS_RS07405, PARS_RS07410, PARS_RS07415 -> Mixed, incl. Aldehyde oxidase/xanthine dehydrogenase, molybdopterin binding domain superfamily, and DNA helicase activity
PARS_RS07365, PARS_RS07370, PARS_RS07375, PARS_RS07380, PARS_RS07385 -> Mixed, incl. Quinoprotein alcohol dehydrogenase-like superfamily
PARS_RS04275, trpD, PARS_RS07150, PARS_RS07155, trpC -> Anthranilate synthase activity, and Tryptophan biosynthesis
PARS_RS10270, PARS_RS10275, PARS_RS10280, PARS_RS10285, PARS_RS10290, PARS_RS10295, PARS_RS10300 -> Winged helix-turn-helix DNA-binding, and Transmembrane
PARS_RS03825, PARS_RS03830, PARS_RS03835, PARS_RS03840, PARS_RS03845 -> Winged helix-turn-helix, and Transmembrane
PARS_RS01400, PARS_RS12670, PARS_RS12675, PARS_RS01410, PARS_RS01420, PARS_RS01425 -> Mostly uncharacterized, incl. DNA recombination
PARS_RS01670, PARS_RS01675, PARS_RS01680, PARS_RS01685, Pars_0331, PARS_RS13280, PARS_RS01700, PARS_RS01705 -> Mixed, incl. Glutathione metabolism, and PIN domain
vapC-2, PARS_RS05150, PARS_RS05305, PARS_RS12410, PARS_RS05310 -> Pae0151-like, PIN domain, and Coiled coil
PARS_RS00570, purA, PARS_RS09570, PARS_RS09635, PARS_RS10260, aroD, PARS_RS10340, aroK, aroF, aroB, PARS_RS10715, aroE, aroC -> Phenylalanine, tyrosine and tryptophan biosynthesis
PARS_RS01845, PARS_RS01850, PARS_RS01855, PARS_RS01860, PARS_RS12055, PARS_RS12060 -> Mostly uncharacterized, incl. Archaeal PaREP1/PaREP8 family
aroD, aroF, aroB, PARS_RS10715, aroE, aroC -> Chorismate metabolic process
PARS_RS04435, Pars_0879, PARS_RS04445, PARS_RS12150, PARS_RS04460 -> Mixed, incl. Protein of unknown function DUF2204, and Archaeal PaREP1
PARS_RS07810, PARS_RS07815, PARS_RS07820, PARS_RS07825, PARS_RS07830 -> Mixed, incl. S-adenosyl-L-methionine-dependent methyltransferase superfamily
PARS_RS00570, purA, PARS_RS09570, PARS_RS09635, PARS_RS10260, PARS_RS10340 -> Novobiocin biosynthesis, and Asparaginase activity
PARS_RS03860, PARS_RS04800, asd, PARS_RS04850, thrC, lysY, lysZ, PARS_RS04905, argH, PARS_RS05420, thrB, lysJ, PARS_RS07485, PARS_RS10740 -> Aspartate family amino acid metabolic process, and Glutamine family amino acid biosynthetic process
PARS_RS04800, asd, PARS_RS04850, thrC, thrB -> Threonine biosynthetic process
lysY, lysZ, PARS_RS04905, argH, lysJ -> Arginine biosynthetic process via ornithine
PARS_RS00135, pyrB, PARS_RS00230, glyA, carA, carB, tmk, purB, arcC, thyX, PARS_RS03775, surE, tdk, udp, pyrH, PARS_RS08430, PARS_RS08540, pyrE, pyrI, guaA, argF, PARS_RS10675, upp, PARS_RS10890, purE, purK, PARS_RS11040, purL, purQ, PARS_RS11070, purD, PARS_RS11105, PARS_RS11110, folD, purN, purC -> Nucleoside monophosphate metabolic process, and One carbon pool by folate
PARS_RS00135, pyrB, carA, carB, purB, arcC, PARS_RS08540, pyrE, pyrI, argF, PARS_RS10890, purE, purK, PARS_RS11040, purL, purQ, PARS_RS11070, purD, PARS_RS11105, PARS_RS11110, purN, purC -> Ribonucleoside monophosphate biosynthetic process
purB, purE, purK, purL, purQ, PARS_RS11070, purD, PARS_RS11105, PARS_RS11110, purN, purC -> IMP metabolic process
purL, purQ, PARS_RS11070, PARS_RS11110, purN -> Phosphoribosylformylglycinamidine synthase activity, and Cyclo-ligase activity
PARS_RS00135, pyrB, carA, carB, PARS_RS08540, pyrE, PARS_RS10890 -> De novo UMP biosynthetic process
PARS_RS00230, glyA, tmk, thyX, PARS_RS03775, surE, tdk, udp, pyrH, PARS_RS08430, guaA, PARS_RS10675, upp, folD -> Pyrimidine metabolism, and One-carbon metabolism
surE, pyrH, guaA, PARS_RS10675, upp -> Nucleotidase activity, and Nucleotide salvage
glyA, tmk, thyX, PARS_RS03775, PARS_RS08430, folD -> One carbon pool by folate, and AAA domain
PARS_RS05545, PARS_RS05555, PARS_RS05560, PARS_RS06890, glmS, PARS_RS10465 -> Oxidoreductase activity, acting on the CH-NH2 group of donors, and Glutamine amidotransferase type 2 domain
cyaB, PARS_RS03300, PARS_RS06630, gch3, PARS_RS06825, PARS_RS06830, PARS_RS07900, PARS_RS08145, ribH, pyrG, PARS_RS10010, dcd, ribC, folE, PARS_RS11165, PARS_RS11930 -> Mixed, incl. Riboflavin metabolism, and Nucleoside triphosphate biosynthetic process
PARS_RS08145, pyrG, PARS_RS10010, dcd, PARS_RS11165, PARS_RS11930 -> Nucleoside triphosphate biosynthetic process, and HIT-like superfamily
cyaB, gch3, PARS_RS06825, PARS_RS06830, ribH, ribC -> Riboflavin metabolism
PARS_RS00085, PARS_RS00090, PARS_RS00095, PARS_RS00100, PARS_RS00240, PARS_RS00300, atpB, PARS_RS01785, nuoH, nuoI, PARS_RS03275, PARS_RS03280, PARS_RS03285, PARS_RS03290, PARS_RS03295, PARS_RS03405, PARS_RS03855, PARS_RS05060, PARS_RS05065, PARS_RS05140, PARS_RS05465, PARS_RS06240, PARS_RS06625, PARS_RS08820, ndhC, PARS_RS10210, PARS_RS10500, PARS_RS10755, PARS_RS10770, PARS_RS11135, PARS_RS11140, PARS_RS11145, PARS_RS11150, PARS_RS11190, PARS_RS11505, PARS_RS11510, PARS_RS11515, PARS_RS11520, PARS_RS11535, PARS_RS11555, PARS_RS11560, PARS_RS11565, PARS_RS11570, PARS_RS11575, PARS_RS11740, atpE, atpA -> Mixed, incl. Oxidative phosphorylation, and Short-chain dehydrogenase/reductase SDR
PARS_RS00240, PARS_RS00300, PARS_RS01785, nuoH, nuoI, PARS_RS03275, PARS_RS03280, PARS_RS03285, PARS_RS03290, PARS_RS03295, PARS_RS03405, PARS_RS05060, PARS_RS05065, PARS_RS05140, PARS_RS05465, PARS_RS06240, PARS_RS06625, PARS_RS08820, ndhC, PARS_RS10210, PARS_RS10500, PARS_RS10755, PARS_RS10770, PARS_RS11190, PARS_RS11515, PARS_RS11520, PARS_RS11535, PARS_RS11555, PARS_RS11560, PARS_RS11565, PARS_RS11570, PARS_RS11575 -> Mixed, incl. Oxidoreductase activity, acting on NAD(P)H, and Short-chain dehydrogenase/reductase SDR
nuoH, nuoI, PARS_RS03275, PARS_RS03280, PARS_RS03285, PARS_RS03290, PARS_RS03295, PARS_RS05060, PARS_RS05065, PARS_RS05140, ndhC, PARS_RS10755, PARS_RS11515, PARS_RS11520, PARS_RS11535, PARS_RS11555, PARS_RS11560, PARS_RS11565, PARS_RS11570, PARS_RS11575 -> Oxidoreductase activity, acting on NAD(P)H, and Methanogenesis
nuoH, nuoI, PARS_RS03275, PARS_RS03295, PARS_RS05060, PARS_RS05065, ndhC, PARS_RS10755, PARS_RS11515, PARS_RS11520, PARS_RS11535, PARS_RS11555 -> Oxidoreductase activity, acting on NAD(P)H
nuoH, nuoI, PARS_RS03275, PARS_RS03295, PARS_RS05060, PARS_RS05065, PARS_RS10755 -> Oxidoreductase activity, acting on NAD(P)H
